Glycerol degradation via glycerol kinase pathway in Peptostreptococcus porci

Class: Polyol metabolism. Proteins placed by automatic annotation (unreviewed entries).

Sub-pathway: sn-glycerol 3-phosphate from glycerol
Step 1 of 1: glycerol kinase (EC 2.7.1.30). Genes: glpK (FYJ71_03565, A0A6N7XCJ8)
  glycerol + ATP = sn-glycerol 3-phosphate + ADP + H(+) [RHEA:21644]
